Organism: Rattus norvegicus (translated from human by orthology)
Evidence: text mining, prediction, high-throughput screens or automatic expansion of pathway diagrams; not curated as such by hand

Text-mined or predicted regulation:
- Transcription factors without a cited paper, each regulates transcription of [this gene product]: A0A8I5ZMQ8, Egr1, Esr1, Fos, Hnf4a, Tal1, Tfap2c [PAZAR, DoRothEA confidence D]; E2f4 [ARACNe-GTEx, PAZAR, DoRothEA confidence D]; Yy1 [ENCODE-proximal]

Target: Creld2
Identifier: Q4G063
Protein name: Protein disulfide isomerase Creld2